# Phytohormone action > salicylic acid > biosynthesis

Organism: Triticum turgidum
Source: MapMan bin assignment (PLAZA 5.0)

Phytohormone action > salicylic acid > biosynthesis > isochorismate synthase (2):
TRITD5Av1G137650, TRITD5Bv1G115590

Identifier: 11.8.1
Parent bin: Phytohormone action > salicylic acid
Child terms with annotated genes: Phytohormone action > salicylic acid > biosynthesis > isochorismate synthase (2)
